Phytohormone action > salicylic acid > conjugation and degradation > UDP-dependent glycosyl transferase
Vaccinium macrocarpon, MapMan bin assignment (PLAZA 5.0)

Identifier: 11.8.3.3
Parent bin: Phytohormone action > salicylic acid > conjugation and degradation

Genes assigned to this bin (1):
- vmacro15706
